Organism: Genlisea aurea
Source: PlantRegMap
Method: promoter scan with the factor's binding motif, no further support

Genes with the motif in their promoter (281):
M569_07666, M569_05481, M569_09373, M569_09130, M569_08247, M569_11318, M569_09432, M569_13592, M569_17362, M569_01904, M569_15267, M569_03423, M569_04650, M569_01903, M569_12133, M569_00032, M569_02375, M569_13820, M569_01973, M569_05350, M569_07835, M569_02443, M569_14970, M569_01180, M569_02561,
M569_12555, M569_01954, M569_03450, M569_12394, M569_06540, M569_09694, M569_13886, M569_06763, M569_14758, M569_07836, M569_07728, M569_03552, M569_11510, M569_11887, M569_05482, M569_05672, M569_12067, M569_15377, M569_12225, M569_14289, M569_05561, M569_15639, M569_14603, M569_05314, M569_13873,
M569_11147, M569_01483, M569_16453, M569_05846, M569_16193, M569_17015, M569_13561, M569_13310, M569_07952, M569_04754, M569_16759, M569_07256, M569_10489, M569_07991, M569_04040, M569_02129, M569_04021, M569_06421, M569_08628, M569_03063, M569_11756, M569_12957, M569_08213, M569_05913, M569_01971,
M569_07149, M569_03062, M569_13415, M569_05183, M569_05924, M569_17160, M569_02560, M569_14147, M569_02596, M569_04571, M569_13703, M569_06048, M569_01918, M569_10615, M569_00451, M569_08539, M569_04619, M569_12625, M569_11904, M569_17077, M569_09801, M569_10218, M569_02314, M569_15527, M569_12575,
M569_05673, M569_06133, M569_01094, M569_02179, M569_04930, M569_02691, M569_03901, M569_16455, M569_12428, M569_08985, M569_04135, M569_12602, M569_07681, M569_02081, M569_11285, M569_02899, M569_03382, M569_06618, M569_07616, M569_12318, M569_12470, M569_00131, M569_12182, M569_05645, M569_12532,
M569_04275, M569_07648, M569_08392, M569_06532, M569_04865, M569_15876, M569_01531, M569_06511, M569_11926, M569_03920, M569_05364, M569_02228, M569_06231, M569_15890, M569_03833, M569_09124, M569_01400, M569_13360, M569_03708, M569_08624, M569_01906, M569_16625, M569_07650, M569_11439, M569_00466,
M569_02947, M569_07789, M569_15690, M569_08063, M569_14290, M569_00428, M569_08212, M569_08872, M569_09233, M569_04277, M569_06543, M569_11383, M569_13850, M569_05782, M569_08554, M569_16529, M569_16956, M569_09811, M569_03641, M569_00262, M569_17095, M569_09901, M569_04388, M569_16174, M569_02950,
M569_00803, M569_11530, M569_08834, M569_12546, M569_05937, M569_04360, M569_00476, M569_17570, M569_02939, M569_02174, M569_00827, M569_01656, M569_01729, M569_16799, M569_06816, M569_05289, M569_07045, M569_03474, M569_08869, M569_15615, M569_10453, M569_01401, M569_17130, M569_04826, M569_15119,
M569_01802, M569_11769, M569_00670, M569_12759, M569_12714, M569_03328, M569_12988, M569_12184, M569_12670, M569_09423, M569_00430, M569_05392, M569_01074, M569_06912, M569_14259, M569_14629, M569_09128, M569_15688, M569_07987, M569_16182, M569_00665, M569_11313, M569_08042, M569_09567, M569_05831,
M569_01402, M569_04507, M569_08246, M569_15893, M569_06189, M569_05000, M569_02369, M569_11488, M569_06557, M569_14267, M569_15738, M569_11646, M569_02122, M569_05293, M569_16805, M569_12934, M569_05239, M569_01151, M569_07165, M569_07692, M569_08456, M569_05984, M569_17048, M569_17629, M569_09333,
M569_12944, M569_16407, M569_12294, M569_13275, M569_01739, M569_07362, M569_03302, M569_17140, M569_06691, M569_11308, M569_06906, M569_15009, M569_12757, M569_02003, M569_17517, M569_14878, M569_05348, M569_01756, M569_02494, M569_07726, M569_16935, M569_00469, M569_16051, M569_06629, M569_17238,
M569_00830, M569_03305, M569_07954, M569_09802, M569_00836, M569_05612

Regulon: M569_02625 targets
